Guanine degradation in Thioclava indica

Class: Purine metabolism. Proteins placed by automatic annotation (unreviewed entries).

Sub-pathway: xanthine from guanine
Step 1 of 1: guanine deaminase (EC 3.5.4.3). Genes: DT23_02190 (A0A074K234)
  guanine + H2O + H(+) = xanthine + NH4(+) [RHEA:14665]
